Reactions with no subsystem in Actinomyces odontolyticus F0309
Subsystem of AGORA2 Actinomyces odontolyticus F0309, a genome-scale metabolic model of Actinomyces odontolyticus F0309, version 2.01. It holds 12 reactions and 30 genes.

- ADP [cytosol] + 4 H+ [extracellular space] + phosphate [cytosol] => ATP [cytosol] + H2O [cytosol] + 3 H+ [cytosol]. ATP synthase (four protons for one ATP) (EC 3.6.3.14), encoded by HMPREF0970_RS03340 and unknown gene and HMPREF0970_RS03350 and unknown gene and HMPREF0970_RS03345 and unknown genes and HMPREF0970_RS03335 and HMPREF0970_RS03330.
- 2 H+ [cytosol] + 0.5 O2 [cytosol] + Ubiquinol-8 [cytosol] => H2O [cytosol] + 2 H+ [extracellular space] + Ubiquinone-8 [cytosol]. cytochrome oxidase bd (ubiquinol-8: 2 protons) (EC 1.10.3.14), encoded by 649742.3.1589_19.peg or 649742.3.1590_17.peg.
- 2 H+ [cytosol] + Menaquinol 8 [cytosol] + 0.5 O2 [cytosol] => H2O [cytosol] + 2 H+ [extracellular space] + Menaquinone 8 [cytosol]. cytochrome oxidase bd (menaquinol-8: 2 protons) (EC 1.10.3.12), encoded by 649742.3.1589_19.peg or 649742.3.1590_17.peg.
- 0.0030965 10-Formyltetrahydrofolate + 0.0030965 2-Demethylmenaquinone 8 + 0.0030965 5-Methyltetrahydrofolate + 0.0030965 acyl carrier protein + 0.025011 Peptidoglycan polymer (n subunits) + 0.0030965 Adenosylcobalamin + 0.42793 L-alanine + 0.0030965 S-Adenosyl-L-methionine + 0.2467 L-arginine + 0.20083 L-asparagine + 0.20083 L-aspartate + 40.1102 ATP + 0.0030965 calcium(2+) + 0.0030965 Chloride + 0.010648 cardiolipin (tetraoctadecanoyl, n-C18:0) + 0.010648 cardiolipin (14-methyl-hexadecanoyl, anteiso-C17) + 0.010648 cardiolipin (15-methyl-hexadecanoyl, iso-C17) + 0.0030965 CoA + 0.0030965 Co2+ + 0.084104 CTP + 0.0030965 Cu2+ + 0.076147 L-cysteine + 0.011085 dATP + 0.020952 dCTP + 0.020952 dGTP + DNA replication + 0.011085 dTTP + 0.0030965 FAD + 0.0030965 Fe2+ + 0.0030965 Fe3+ + 0.21909 L-glutamine + 0.21909 L-glutamate + 0.50987 Glycine + 0.001806 glycerol teichoic acid (n=45), linked, unsubstituted + 0.001806 glycerol teichoic acid (n=45), linked, D-ala substituted + 0.001806 glycerol teichoic acid (n=45), linked, glucose substituted + 0.0030965 Reduced glutathione + 0.13541 GTP + 35.5403 H2O + 0.079264 L-histidine + 0.2418 L-isoleucine + 0.0030965 potassium + 0.37539 L-leucine + 0.28544 L-lysine + 0.1278 L-methionine + 0.0030965 magnesium + 0.0030965 Mn2+ + 0.0030965 Menaquinone 8 + 0.0030965 NAD+ + 0.0030965 NADP+ + 0.010648 phosphatidylethanolamine (dioctadecanoyl, n-C18:0) + 0.010648 Phosphatidylethanolamine (14-methyl-hexadecanoyl, anteiso-C17) + 0.010648 Phosphatidylethanolamine (15-methyl-hexadecanoyl, iso-C17) + 0.010648 Phosphatidylglycerol (dioctadecanoyl, n-C18:0) + 0.010648 Phosphatidylglycerol (14-methyl-hexadecanoyl, anteiso-C17) + 0.010648 Phosphatidylglycerol (15-methyl-hexadecanoyl, iso-C17) + 0.15452 L-phenylalanine + 0.0030965 Protoheme + 0.18435 L-proline + Protein biosynthesis + 0.0030965 Putrescine + 0.0030965 Pyridoxal 5-phosphate + 0.0030965 Ubiquinone-8 + 0.0030965 Riboflavin + RNA transcription + 0.17946 L-serine + 0.0030965 Siroheme + 0.0030965 sulfate + 0.0030965 Spermidine + 0.001885 minor teichoic acid (acetylgalactosamine glucose phosphate, n=30) + 0.0030965 5,6,7,8-Tetrahydrofolate + 0.0030965 Thiamine diphosphate + 0.21107 L-threonine + 0.047202 L-tryptophan + 0.12068 L-tyrosine + 0.025011 Undecaprenyl diphosphate + 0.001806 UDP-D-glucuronate + 0.090832 UTP + 0.35223 L-valine + 0.0030965 Zinc => 0.025011 Peptidoglycan polymer (n-1 subunits) + 40 ADP + 0.0030965 apoprotein + Produced biomass + 0.0030965 Cobinamide + 0.0030965 5,6-Dimethylbenzimidazole + 40 H+ + 39.9969 phosphate + 0.48459 Diphosphate in the cytosol. bio1, no gene assigned.
- 2 Fe2+ + H+ + NAD+ <=> 2 Fe3+ + NADH in the cytosol. Fe2 NAD oxidoreductase, encoded by HMPREF0970_RS10110.
- H+ + NADH + Riboflavin => NAD+ + Reduced riboflavin in the cytosol. flavin reductase (NAD) (EC 1.5.1.36, 1.5.1.41), encoded by HMPREF0970_RS04090.
- Reduced ferredoxin + NADP+ <=> Oxidized ferredoxin + H+ + NADPH in the cytosol. ferredoxin oxidoreductase (EC 1.18.1.2), encoded by HMPREF0970_RS07010.
- Hydrogen [cytosol] + 2 H+ [cytosol] + Ubiquinone-8 [cytosol] => 2 H+ [extracellular space] + Ubiquinol-8 [cytosol]. hydrogenase (ubiquinone-8: 2 protons) (EC 1.12.99.6), encoded by HMPREF0970_RS07880 and unknown genes.
- 4.5 H+ [cytosol] + NADH [cytosol] + Ubiquinone-8 [cytosol] => 3.5 H+ [extracellular space] + NAD+ [cytosol] + Ubiquinol-8 [cytosol]. NADH dehydrogenase (ubiquinone-8 & 3.5 protons) (EC 1.6.5.3), encoded by HMPREF0970_RS06950 and HMPREF0970_RS06940 and HMPREF0970_RS07000 and HMPREF0970_RS06975 and unknown gene and HMPREF0970_RS06985 and HMPREF0970_RS06945 and HMPREF0970_RS06990 and HMPREF0970_RS06970 and HMPREF0970_RS06995 and HMPREF0970_RS06935 and HMPREF0970_RS06960 and HMPREF0970_RS06980 and HMPREF0970_RS06955.
- 2 H+ [cytosol] + Nitrate [cytosol] + Ubiquinol-8 [cytosol] => H2O [cytosol] + 2 H+ [extracellular space] + Nitrite [cytosol] + Ubiquinone-8 [cytosol]. Nitrate reductase (Ubiquinol-8) (EC 1.7.99.4), encoded by 649742.3.1897_3.peg or 649742.3.1898_4.peg or 649742.3.1899_2.peg or 649742.3.1900_1.peg.
- 2 H+ [cytosol] + Menaquinol 8 [cytosol] + Nitrate [cytosol] => H2O [cytosol] + 2 H+ [extracellular space] + Menaquinone 8 [cytosol] + Nitrite [cytosol]. Nitrate reductase (Menaquinol-8) (EC 1.7.99.4), encoded by 649742.3.1897_3.peg or 649742.3.1898_4.peg or 649742.3.1899_2.peg or 649742.3.1900_1.peg.
- Glycerol 3-phosphate + Chinone <=> Dihydroxyacetone phosphate + Hydroquinone in the cytosol. sn-glycerol 3-phosphate:quinone oxidoreductase, encoded by WP_003794953.1 or WP_039929741.1.

Genes: HMPREF0970_RS03340, HMPREF0970_RS03350, HMPREF0970_RS03345, HMPREF0970_RS03335, HMPREF0970_RS03330, 649742.3.1589_19.peg, 649742.3.1590_17.peg, HMPREF0970_RS10110, HMPREF0970_RS04090, HMPREF0970_RS07010, HMPREF0970_RS07880, HMPREF0970_RS06950, HMPREF0970_RS06940, HMPREF0970_RS07000, HMPREF0970_RS06975, HMPREF0970_RS06985, HMPREF0970_RS06945, HMPREF0970_RS06990, HMPREF0970_RS06970, HMPREF0970_RS06995, HMPREF0970_RS06935, HMPREF0970_RS06960, HMPREF0970_RS06980, HMPREF0970_RS06955, 649742.3.1897_3.peg, 649742.3.1898_4.peg, 649742.3.1899_2.peg, 649742.3.1900_1.peg, WP_003794953.1, WP_039929741.1